# External stimuli response > toxic compounds > arsenic

Organism: Manihot esculenta
Source: MapMan bin assignment (MapMan store resource 540)

External stimuli response > toxic compounds > arsenic > arsenate reductase (ACR2) (1):
- LOC110604146 (dual specificity phosphatase Cdc25)

External stimuli response > toxic compounds > arsenic > arsenate reductase (HAC1) (2):
LOC110610139, manes.02g106600

External stimuli response > toxic compounds > arsenic > glutathione-mediated detoxification (6):
- LOC110619286 (protein IN2-1 homolog B)
- LOC110620278 (glutathione S-transferase L3)
- LOC110622002 (glutathione S-transferase L3)
- LOC110622687 (glutathione S-transferase L3)
- manes.09g071200
- manes.13g036600

External stimuli response > toxic compounds > arsenic > vacuolar sequestration (2):
- LOC110617307 (ABC transporter C family member 12)
- LOC110617612 (ABC transporter C family member 2)

Identifier: 26.7.2
Parent bin: External stimuli response > toxic compounds
Child terms with annotated genes: External stimuli response > toxic compounds > arsenic > arsenate reductase (ACR2) (1); External stimuli response > toxic compounds > arsenic > arsenate reductase (HAC1) (2); External stimuli response > toxic compounds > arsenic > glutathione-mediated detoxification (6); External stimuli response > toxic compounds > arsenic > vacuolar sequestration (2)
